L-phenylalanine degradation in Roseateles asaccharophilus

Class: Amino-acid degradation. Proteins placed by automatic annotation (unreviewed entries).

Other members. Genes: DFR39_10325 (A0A4R6N7E3)
